# Glyoxylate and dicarboxylate metabolism - Mycobacterium paragordonae
KEGG pathway mpag00630
Organism: Mycobacterium paragordonae (Prokaryotes > Bacteria > Actinomycetota > Mycobacterium)
The steps and any description are KEGG's general ones. This genome's genes are matched to them by orthology.
Class: Metabolism > Carbohydrate metabolism

Glyoxylate cycle (module M00012, complete in this genome):
1. Acetyl-CoA + Oxaloacetate <=> Citrate. Citrate + CoA <=> Acetyl-CoA + H2O + Oxaloacetate (R00351, EC 2.3.3.1). Catalysed by citrate synthase: C0J29_23755, C0J29_25485, C0J29_25525.
2. Citrate <=> cis-Aconitate. Citrate <=> cis-Aconitate + H2O (R01325, EC 4.2.1.3). Catalysed by aconitate hydratase: acnA (C0J29_12940).
3. cis-Aconitate <=> Isocitrate. Isocitrate <=> cis-Aconitate + H2O (R01900, EC 4.2.1.3). Catalysed by aconitate hydratase: acnA.
4. Isocitrate => Glyoxylate. Isocitrate <=> Succinate + Glyoxylate (R00479, EC 4.1.3.1). Catalysed by isocitrate/methylisocitrate lyase: C0J29_04375, C0J29_16225.
5. Acetyl-CoA + Glyoxylate <=> (S)-Malate. (S)-Malate + CoA <=> Acetyl-CoA + H2O + Glyoxylate (R00472, EC 2.3.3.9). Catalysed by malate synthase: C0J29_15625.
6. (S)-Malate <=> Oxaloacetate. (S)-Malate + NAD+ <=> Oxaloacetate + NADH + H+ (R00342, EC 1.1.1.37). Catalysed by malate dehydrogenase: C0J29_23060.

Propanoyl-CoA metabolism, propanoyl-CoA => succinyl-CoA (module M00741, complete in this genome):
1. Propanoyl-CoA => (S)-Methylmalonyl-CoA. ATP + Propanoyl-CoA + HCO3- <=> ADP + Orthophosphate + (S)-Methylmalonyl-CoA (R01859, EC 6.4.1.3). Catalysed by acetyl-CoA/propionyl-CoA/long-chain acyl-CoA carboxylase, biotin carboxylase, biotin carboxyl carrier protein: C0J29_06970; acetyl-CoA/propionyl-CoA carboxylase carboxyl transferase subunit: C0J29_18650; propionyl-CoA/long-chain acyl-CoA carboxylase carboxyl transferase subunit: C0J29_07000; acyl-CoA carboxylase epsilon subunit: C0J29_06995.
2. (S)-Methylmalonyl-CoA => (R)-Methylmalonyl-CoA. (R)-Methylmalonyl-CoA <=> (S)-Methylmalonyl-CoA (R02765, EC 5.1.99.1). Catalysed by methylmalonyl-CoA/ethylmalonyl-CoA epimerase: mce (C0J29_22365).
3. (R)-Methylmalonyl-CoA <=> Succinyl-CoA (R00833, EC 5.4.99.2). Catalysed by methylmalonyl-CoA mutase: mutA (C0J29_13055), C0J29_13060; methylmalonyl-CoA mutase, N-terminal domain: C0J29_26395; methylmalonyl-CoA mutase, C-terminal domain: C0J29_26390.

Further reactions:
- Acetyl-CoA => Acetoacetyl-CoA. 2 Acetyl-CoA <=> CoA + Acetoacetyl-CoA (R00238, EC 2.3.1.9). Catalysed by acetyl-CoA C-acetyltransferase: C0J29_22205, C0J29_22360, C0J29_24205, C0J29_25070, C0J29_25340, C0J29_25710, C0J29_27475, C0J29_27605, C0J29_27660, C0J29_01195, C0J29_02855, C0J29_05120, C0J29_15830.
- (2S)-Ethylmalonyl-CoA <=> (2R)-Ethylmalonyl-CoA (R09979, EC 5.1.99.1). Catalysed by methylmalonyl-CoA/ethylmalonyl-CoA epimerase: mce.
- D-Ribulose 1,5-bisphosphate => 2-Phosphoglycolate + 3-Phospho-D-glycerate. D-Ribulose 1,5-bisphosphate + Oxygen <=> 3-Phospho-D-glycerate + 2-Phosphoglycolate (R03140, EC 4.1.1.39). Catalysed by ribulose-bisphosphate carboxylase large chain: rbcL (C0J29_19550); ribulose-bisphosphate carboxylase small chain: C0J29_19545.
- 2-Phosphoglycolate => Glycolate. 2-Phosphoglycolate + H2O <=> Glycolate + Orthophosphate (R01334, EC 3.1.3.18). Catalysed by phosphoglycolate phosphatase: C0J29_18510.
- Glycolate + Oxygen <=> Glyoxylate + Hydrogen peroxide (R00475, EC 1.1.3.15). Catalysed by glycolate dehydrogenase FAD-linked subunit: C0J29_22930, C0J29_18920.
- Hydrogen peroxide => Oxygen. 2 Hydrogen peroxide <=> Oxygen + 2 H2O (R00009, EC 1.11.1.6). Catalysed by catalase: C0J29_28810, C0J29_01240, C0J29_05030, C0J29_11855.
- Glycine => L-Serine. 5,10-Methylenetetrahydrofolate + Glycine + H2O <=> Tetrahydrofolate + L-Serine (R00945, EC 2.1.2.1). Catalysed by glycine hydroxymethyltransferase: C0J29_24090.
- Glycine => Ammonia. Glycine + Tetrahydrofolate + NAD+ <=> 5,10-Methylenetetrahydrofolate + Ammonia + CO2 + NADH + H+ (R01221, EC 1.4.1.27). Catalysed by glycine cleavage system P protein (glycine dehydrogenase): gcvP (C0J29_15605); dihydrolipoyl dehydrogenase: lpdA (C0J29_04345); glycine cleavage system T protein (aminomethyltransferase): gcvT (C0J29_18295); glycine cleavage system H protein: gcvH (C0J29_15580).
- Oxalate => Formate. Oxalate <=> Formate + CO2 (R00522, EC 4.1.1.2). Catalysed by oxalate decarboxylase: C0J29_19145.
- Formate <=> CO2. Formate + NAD+ <=> H+ + CO2 + NADH (R00519, EC 1.17.1.9). Catalysed by formate dehydrogenase major subunit: C0J29_01065, C0J29_01070; formate dehydrogenase iron-sulfur subunit: C0J29_01075.
- Oxalyl-CoA => Formyl-CoA. Oxalyl-CoA <=> Formyl-CoA + CO2 (R01908, EC 4.1.1.8). Catalysed by oxalyl-CoA decarboxylase: C0J29_01800.
- 2-Oxoglutarate + Glyoxylate => 2-Hydroxy-3-oxoadipate. 2-Hydroxy-3-oxoadipate + CO2 <=> 2-Oxoglutarate + Glyoxylate (R00474, EC 2.2.1.5). Catalysed by multifunctional 2-oxoglutarate metabolism enzyme: kgd (C0J29_23020).
- Glycolate => Glyoxylate. Glycolate + Acceptor <=> Glyoxylate + Reduced acceptor (R00476, EC 1.1.99.14). Catalysed by glycolate dehydrogenase FAD-linked subunit: C0J29_22930, C0J29_18920.
- L-Glutamate => L-Glutamine. ATP + L-Glutamate + Ammonia <=> ADP + Orthophosphate + L-Glutamine (R00253, EC 6.3.1.2). Catalysed by glutamine synthetase: glnA (C0J29_06285), C0J29_10720, C0J29_14850, C0J29_15950, glnA (C0J29_18375), C0J29_18435.
- D-Glycerate => 2-Phospho-D-glycerate. D-Glycerate + ATP <=> 2-Phospho-D-glycerate + ADP (R08572, EC 2.7.1.165). Catalysed by glycerate 2-kinase: C0J29_18260.
- Acetate => Acetyl-CoA. ATP + Acetate + CoA <=> AMP + Diphosphate + Acetyl-CoA (R00235, EC 6.2.1.1). Catalysed by acetyl-CoA synthetase: C0J29_19215, acs (C0J29_28395).
- N-Formylderivatives => Formate. 10-Formyltetrahydrofolate + H2O <=> Formate + Tetrahydrofolate (R00944, EC 3.5.1.10). Catalysed by formyltetrahydrofolate deformylase: purU (C0J29_10235).

Modules complete in this genome:
- Glyoxylate cycle (M00012)
- Propanoyl-CoA metabolism, propanoyl-CoA => succinyl-CoA (M00741)
- Glycine cleavage system (M00621)
